Organism: Trifolium pratense
Source: PlantRegMap
Method: promoter scan with the factor's binding motif, no further support

Genes with the motif in their promoter (548):
Tp57577_TGAC_v2_gene11614, Tp57577_TGAC_v2_gene11324, Tp57577_TGAC_v2_gene40572, Tp57577_TGAC_v2_gene6440, Tp57577_TGAC_v2_gene31768, Tp57577_TGAC_v2_gene31049, Tp57577_TGAC_v2_gene21914, Tp57577_TGAC_v2_gene40735, Tp57577_TGAC_v2_gene25590, Tp57577_TGAC_v2_gene39629, Tp57577_TGAC_v2_gene39206, Tp57577_TGAC_v2_gene22806, Tp57577_TGAC_v2_gene34126, Tp57577_TGAC_v2_gene38204, Tp57577_TGAC_v2_gene23503, Tp57577_TGAC_v2_gene845, Tp57577_TGAC_v2_gene26200, Tp57577_TGAC_v2_gene1542, Tp57577_TGAC_v2_gene31367, Tp57577_TGAC_v2_gene15556, Tp57577_TGAC_v2_gene16126, Tp57577_TGAC_v2_gene9773, Tp57577_TGAC_v2_gene34928, Tp57577_TGAC_v2_gene35440, Tp57577_TGAC_v2_gene38398,
Tp57577_TGAC_v2_gene2023, Tp57577_TGAC_v2_gene28436, Tp57577_TGAC_v2_gene32373, Tp57577_TGAC_v2_gene23074, Tp57577_TGAC_v2_gene22728, Tp57577_TGAC_v2_gene22933, Tp57577_TGAC_v2_gene36588, Tp57577_TGAC_v2_gene40323, Tp57577_TGAC_v2_gene20942, Tp57577_TGAC_v2_gene20749, Tp57577_TGAC_v2_gene13326, Tp57577_TGAC_v2_gene14718, Tp57577_TGAC_v2_gene30952, Tp57577_TGAC_v2_gene9901, Tp57577_TGAC_v2_gene11309, Tp57577_TGAC_v2_gene11898, Tp57577_TGAC_v2_gene17424, Tp57577_TGAC_v2_gene34954, Tp57577_TGAC_v2_gene1094, Tp57577_TGAC_v2_gene27186, Tp57577_TGAC_v2_gene27105, Tp57577_TGAC_v2_gene23134, Tp57577_TGAC_v2_gene21966, Tp57577_TGAC_v2_gene12, Tp57577_TGAC_v2_gene14439,
Tp57577_TGAC_v2_gene5153, Tp57577_TGAC_v2_gene32966, Tp57577_TGAC_v2_gene40153, Tp57577_TGAC_v2_gene5760, Tp57577_TGAC_v2_gene16516, Tp57577_TGAC_v2_gene32872, Tp57577_TGAC_v2_gene21934, Tp57577_TGAC_v2_gene40085, Tp57577_TGAC_v2_gene6206, Tp57577_TGAC_v2_gene23546, Tp57577_TGAC_v2_gene31629, Tp57577_TGAC_v2_gene21933, Tp57577_TGAC_v2_gene11588, Tp57577_TGAC_v2_gene34315, Tp57577_TGAC_v2_gene15157, Tp57577_TGAC_v2_gene25109, Tp57577_TGAC_v2_gene38063, Tp57577_TGAC_v2_gene17786, Tp57577_TGAC_v2_gene8327, Tp57577_TGAC_v2_gene17128, Tp57577_TGAC_v2_gene13276, Tp57577_TGAC_v2_gene12548, Tp57577_TGAC_v2_gene12577, Tp57577_TGAC_v2_gene1941, Tp57577_TGAC_v2_gene22145,
Tp57577_TGAC_v2_gene17079, Tp57577_TGAC_v2_gene8656, Tp57577_TGAC_v2_gene20631, Tp57577_TGAC_v2_gene33766, Tp57577_TGAC_v2_gene5409, Tp57577_TGAC_v2_gene15292, Tp57577_TGAC_v2_gene18342, Tp57577_TGAC_v2_gene34336, Tp57577_TGAC_v2_gene15404, Tp57577_TGAC_v2_gene580, Tp57577_TGAC_v2_gene31564, Tp57577_TGAC_v2_gene27397, Tp57577_TGAC_v2_gene14169, Tp57577_TGAC_v2_gene14611, Tp57577_TGAC_v2_gene7981, Tp57577_TGAC_v2_gene2372, Tp57577_TGAC_v2_gene30520, Tp57577_TGAC_v2_gene33782, Tp57577_TGAC_v2_gene3235, Tp57577_TGAC_v2_gene40432, Tp57577_TGAC_v2_gene16346, Tp57577_TGAC_v2_gene7105, Tp57577_TGAC_v2_gene18978, Tp57577_TGAC_v2_gene2613, Tp57577_TGAC_v2_gene36118,
Tp57577_TGAC_v2_gene33398, Tp57577_TGAC_v2_gene38596, Tp57577_TGAC_v2_gene29623, Tp57577_TGAC_v2_gene4345, Tp57577_TGAC_v2_gene33124, Tp57577_TGAC_v2_gene36447, Tp57577_TGAC_v2_gene38880, Tp57577_TGAC_v2_gene27586, Tp57577_TGAC_v2_gene22595, Tp57577_TGAC_v2_gene3315, Tp57577_TGAC_v2_gene4231, Tp57577_TGAC_v2_gene27030, Tp57577_TGAC_v2_gene24846, Tp57577_TGAC_v2_gene38933, Tp57577_TGAC_v2_gene13925, Tp57577_TGAC_v2_gene32695, Tp57577_TGAC_v2_gene4313, Tp57577_TGAC_v2_gene16925, Tp57577_TGAC_v2_gene21348, Tp57577_TGAC_v2_gene13178, Tp57577_TGAC_v2_gene39687, Tp57577_TGAC_v2_gene38422, Tp57577_TGAC_v2_gene38619, Tp57577_TGAC_v2_gene355, Tp57577_TGAC_v2_gene5406,
Tp57577_TGAC_v2_gene36519, Tp57577_TGAC_v2_gene974, Tp57577_TGAC_v2_gene31905, Tp57577_TGAC_v2_gene38560, Tp57577_TGAC_v2_gene1537, Tp57577_TGAC_v2_gene5650, Tp57577_TGAC_v2_gene17572, Tp57577_TGAC_v2_gene27896, Tp57577_TGAC_v2_gene13388, Tp57577_TGAC_v2_gene2554, Tp57577_TGAC_v2_gene1646, Tp57577_TGAC_v2_gene15547, Tp57577_TGAC_v2_gene30858, Tp57577_TGAC_v2_gene17690, Tp57577_TGAC_v2_gene26978, Tp57577_TGAC_v2_gene11260, Tp57577_TGAC_v2_gene12395, Tp57577_TGAC_v2_gene6531, Tp57577_TGAC_v2_gene36157, Tp57577_TGAC_v2_gene23605, Tp57577_TGAC_v2_gene8555, Tp57577_TGAC_v2_gene29449, Tp57577_TGAC_v2_gene35875, Tp57577_TGAC_v2_gene36340, Tp57577_TGAC_v2_gene12732,
Tp57577_TGAC_v2_gene39583, Tp57577_TGAC_v2_gene7570, Tp57577_TGAC_v2_gene28042, Tp57577_TGAC_v2_gene39745, Tp57577_TGAC_v2_gene8549, Tp57577_TGAC_v2_gene40785, Tp57577_TGAC_v2_gene17779, Tp57577_TGAC_v2_gene14379, Tp57577_TGAC_v2_gene6196, Tp57577_TGAC_v2_gene9427, Tp57577_TGAC_v2_gene2668, Tp57577_TGAC_v2_gene7567, Tp57577_TGAC_v2_gene36803, Tp57577_TGAC_v2_gene20417, Tp57577_TGAC_v2_gene21096, Tp57577_TGAC_v2_gene7976, Tp57577_TGAC_v2_gene24915, Tp57577_TGAC_v2_gene33451, Tp57577_TGAC_v2_gene1691, Tp57577_TGAC_v2_gene25029, Tp57577_TGAC_v2_gene32493, Tp57577_TGAC_v2_gene8809, Tp57577_TGAC_v2_gene4742, Tp57577_TGAC_v2_gene22415, Tp57577_TGAC_v2_gene29685,
Tp57577_TGAC_v2_gene37682, Tp57577_TGAC_v2_gene1018, Tp57577_TGAC_v2_gene21093, Tp57577_TGAC_v2_gene1766, Tp57577_TGAC_v2_gene7188, Tp57577_TGAC_v2_gene37106, Tp57577_TGAC_v2_gene554, Tp57577_TGAC_v2_gene37931, Tp57577_TGAC_v2_gene14566, Tp57577_TGAC_v2_gene4063, Tp57577_TGAC_v2_gene24808, Tp57577_TGAC_v2_gene16766, Tp57577_TGAC_v2_gene11746, Tp57577_TGAC_v2_gene33045, Tp57577_TGAC_v2_gene875, Tp57577_TGAC_v2_gene28404, Tp57577_TGAC_v2_gene31959, Tp57577_TGAC_v2_gene17642, Tp57577_TGAC_v2_gene13251, Tp57577_TGAC_v2_gene27546, Tp57577_TGAC_v2_gene24140, Tp57577_TGAC_v2_gene4383, Tp57577_TGAC_v2_gene2874, Tp57577_TGAC_v2_gene39353, Tp57577_TGAC_v2_gene410,
Tp57577_TGAC_v2_gene16519, Tp57577_TGAC_v2_gene24443, Tp57577_TGAC_v2_gene25165, Tp57577_TGAC_v2_gene4083, Tp57577_TGAC_v2_gene18148, Tp57577_TGAC_v2_gene8123, Tp57577_TGAC_v2_gene37890, Tp57577_TGAC_v2_gene20872, Tp57577_TGAC_v2_gene7811, Tp57577_TGAC_v2_gene15564, Tp57577_TGAC_v2_gene32568, Tp57577_TGAC_v2_gene5991, Tp57577_TGAC_v2_gene5825, Tp57577_TGAC_v2_gene9868, Tp57577_TGAC_v2_gene11175, Tp57577_TGAC_v2_gene37037, Tp57577_TGAC_v2_gene2435, Tp57577_TGAC_v2_gene35576, Tp57577_TGAC_v2_gene31752, Tp57577_TGAC_v2_gene906, Tp57577_TGAC_v2_gene35578, Tp57577_TGAC_v2_gene2071, Tp57577_TGAC_v2_gene28705, Tp57577_TGAC_v2_gene5556, Tp57577_TGAC_v2_gene30611,
Tp57577_TGAC_v2_gene5863, Tp57577_TGAC_v2_gene21343, Tp57577_TGAC_v2_gene29012, Tp57577_TGAC_v2_gene36103, Tp57577_TGAC_v2_gene37990, Tp57577_TGAC_v2_gene6342, Tp57577_TGAC_v2_gene8168, Tp57577_TGAC_v2_gene21317, Tp57577_TGAC_v2_gene38543, Tp57577_TGAC_v2_gene30986, Tp57577_TGAC_v2_gene6819, Tp57577_TGAC_v2_gene36063, Tp57577_TGAC_v2_gene32912, Tp57577_TGAC_v2_gene1089, Tp57577_TGAC_v2_gene25812, Tp57577_TGAC_v2_gene176, Tp57577_TGAC_v2_gene18298, Tp57577_TGAC_v2_gene35146, Tp57577_TGAC_v2_gene454, Tp57577_TGAC_v2_gene33266, Tp57577_TGAC_v2_gene25665, Tp57577_TGAC_v2_gene752, Tp57577_TGAC_v2_gene19209, Tp57577_TGAC_v2_gene8250, Tp57577_TGAC_v2_gene39260,
Tp57577_TGAC_v2_gene29647, Tp57577_TGAC_v2_gene36469, Tp57577_TGAC_v2_gene38747, Tp57577_TGAC_v2_gene22326, Tp57577_TGAC_v2_gene10538, Tp57577_TGAC_v2_gene23466, Tp57577_TGAC_v2_gene16764, Tp57577_TGAC_v2_gene17899, Tp57577_TGAC_v2_gene36087, Tp57577_TGAC_v2_gene25606, Tp57577_TGAC_v2_gene29448, Tp57577_TGAC_v2_gene35321, Tp57577_TGAC_v2_gene36076, Tp57577_TGAC_v2_gene8900, Tp57577_TGAC_v2_gene5357, Tp57577_TGAC_v2_gene21146, Tp57577_TGAC_v2_gene13300, Tp57577_TGAC_v2_gene18928, Tp57577_TGAC_v2_gene22009, Tp57577_TGAC_v2_gene36386, Tp57577_TGAC_v2_gene31523, Tp57577_TGAC_v2_gene10955, Tp57577_TGAC_v2_gene5067, Tp57577_TGAC_v2_gene36485, Tp57577_TGAC_v2_gene28477,
Tp57577_TGAC_v2_gene18125, Tp57577_TGAC_v2_gene26213, Tp57577_TGAC_v2_gene3255, Tp57577_TGAC_v2_gene10828, Tp57577_TGAC_v2_gene10183, Tp57577_TGAC_v2_gene19948, Tp57577_TGAC_v2_gene29561, Tp57577_TGAC_v2_gene30462, Tp57577_TGAC_v2_gene39221, Tp57577_TGAC_v2_gene16206, Tp57577_TGAC_v2_gene35923, Tp57577_TGAC_v2_gene780, Tp57577_TGAC_v2_gene33563, Tp57577_TGAC_v2_gene5949, Tp57577_TGAC_v2_gene30392, Tp57577_TGAC_v2_gene7990, Tp57577_TGAC_v2_gene27512, Tp57577_TGAC_v2_gene38687, Tp57577_TGAC_v2_gene1307, Tp57577_TGAC_v2_gene22866, Tp57577_TGAC_v2_gene37817, Tp57577_TGAC_v2_gene27148, Tp57577_TGAC_v2_gene19407, Tp57577_TGAC_v2_gene2583, Tp57577_TGAC_v2_gene15155,
Tp57577_TGAC_v2_gene17957, Tp57577_TGAC_v2_gene33578, Tp57577_TGAC_v2_gene20363, Tp57577_TGAC_v2_gene4735, Tp57577_TGAC_v2_gene25243, Tp57577_TGAC_v2_gene21111, Tp57577_TGAC_v2_gene3922, Tp57577_TGAC_v2_gene486, Tp57577_TGAC_v2_gene7983, Tp57577_TGAC_v2_gene11868, Tp57577_TGAC_v2_gene26074, Tp57577_TGAC_v2_gene20711, Tp57577_TGAC_v2_gene11355, Tp57577_TGAC_v2_gene22876, Tp57577_TGAC_v2_gene38903, Tp57577_TGAC_v2_gene28334, Tp57577_TGAC_v2_gene8194, Tp57577_TGAC_v2_gene18803, Tp57577_TGAC_v2_gene10755, Tp57577_TGAC_v2_gene36756, Tp57577_TGAC_v2_gene19095, Tp57577_TGAC_v2_gene17971, Tp57577_TGAC_v2_gene39650, Tp57577_TGAC_v2_gene28221, Tp57577_TGAC_v2_gene39201,
Tp57577_TGAC_v2_gene40241, Tp57577_TGAC_v2_gene5008, Tp57577_TGAC_v2_gene16123, Tp57577_TGAC_v2_gene26492, Tp57577_TGAC_v2_gene25375, Tp57577_TGAC_v2_gene12871, Tp57577_TGAC_v2_gene20155, Tp57577_TGAC_v2_gene36333, Tp57577_TGAC_v2_gene19036, Tp57577_TGAC_v2_gene18878, Tp57577_TGAC_v2_gene40630, Tp57577_TGAC_v2_gene1587, Tp57577_TGAC_v2_gene9859, Tp57577_TGAC_v2_gene8005, Tp57577_TGAC_v2_gene29216, Tp57577_TGAC_v2_gene7577, Tp57577_TGAC_v2_gene36822, Tp57577_TGAC_v2_gene17993, Tp57577_TGAC_v2_gene34891, Tp57577_TGAC_v2_gene32330, Tp57577_TGAC_v2_gene40657, Tp57577_TGAC_v2_gene27417, Tp57577_TGAC_v2_gene1180, Tp57577_TGAC_v2_gene37393, Tp57577_TGAC_v2_gene13220,
Tp57577_TGAC_v2_gene5172, Tp57577_TGAC_v2_gene7745, Tp57577_TGAC_v2_gene15592, Tp57577_TGAC_v2_gene32898, Tp57577_TGAC_v2_gene23419, Tp57577_TGAC_v2_gene24648, Tp57577_TGAC_v2_gene19582, Tp57577_TGAC_v2_gene9340, Tp57577_TGAC_v2_gene14784, Tp57577_TGAC_v2_gene35636, Tp57577_TGAC_v2_gene3622, Tp57577_TGAC_v2_gene23331, Tp57577_TGAC_v2_gene34720, Tp57577_TGAC_v2_gene6948, Tp57577_TGAC_v2_gene5215, Tp57577_TGAC_v2_gene11045, Tp57577_TGAC_v2_gene22991, Tp57577_TGAC_v2_gene15422, Tp57577_TGAC_v2_gene29316, Tp57577_TGAC_v2_gene26215, Tp57577_TGAC_v2_gene10537, Tp57577_TGAC_v2_gene34412, Tp57577_TGAC_v2_gene13639, Tp57577_TGAC_v2_gene28680, Tp57577_TGAC_v2_gene25040,
Tp57577_TGAC_v2_gene38251, Tp57577_TGAC_v2_gene34154, Tp57577_TGAC_v2_gene9703, Tp57577_TGAC_v2_gene1445, Tp57577_TGAC_v2_gene32663, Tp57577_TGAC_v2_gene19056, Tp57577_TGAC_v2_gene29171, Tp57577_TGAC_v2_gene4618, Tp57577_TGAC_v2_gene26769, Tp57577_TGAC_v2_gene31128, Tp57577_TGAC_v2_gene8883, Tp57577_TGAC_v2_gene30710, Tp57577_TGAC_v2_gene1367, Tp57577_TGAC_v2_gene10386, Tp57577_TGAC_v2_gene18876, Tp57577_TGAC_v2_gene36872, Tp57577_TGAC_v2_gene35363, Tp57577_TGAC_v2_gene8050, Tp57577_TGAC_v2_gene28966, Tp57577_TGAC_v2_gene271, Tp57577_TGAC_v2_gene21549, Tp57577_TGAC_v2_gene15272, Tp57577_TGAC_v2_gene3131, Tp57577_TGAC_v2_gene40127, Tp57577_TGAC_v2_gene33620,
Tp57577_TGAC_v2_gene31769, Tp57577_TGAC_v2_gene33077, Tp57577_TGAC_v2_gene35256, Tp57577_TGAC_v2_gene18166, Tp57577_TGAC_v2_gene7083, Tp57577_TGAC_v2_gene19116, Tp57577_TGAC_v2_gene33198, Tp57577_TGAC_v2_gene39006, Tp57577_TGAC_v2_gene22344, Tp57577_TGAC_v2_gene15544, Tp57577_TGAC_v2_gene38732, Tp57577_TGAC_v2_gene19568, Tp57577_TGAC_v2_gene22988, Tp57577_TGAC_v2_gene9154, Tp57577_TGAC_v2_gene37087, Tp57577_TGAC_v2_gene8007, Tp57577_TGAC_v2_gene5978, Tp57577_TGAC_v2_gene8080, Tp57577_TGAC_v2_gene30764, Tp57577_TGAC_v2_gene27493, Tp57577_TGAC_v2_gene32462, Tp57577_TGAC_v2_gene30760, Tp57577_TGAC_v2_gene7799, Tp57577_TGAC_v2_gene297, Tp57577_TGAC_v2_gene20961,
Tp57577_TGAC_v2_gene8328, Tp57577_TGAC_v2_gene25780, Tp57577_TGAC_v2_gene34553, Tp57577_TGAC_v2_gene40311, Tp57577_TGAC_v2_gene36234, Tp57577_TGAC_v2_gene29676, Tp57577_TGAC_v2_gene34156, Tp57577_TGAC_v2_gene9979, Tp57577_TGAC_v2_gene4904, Tp57577_TGAC_v2_gene7214, Tp57577_TGAC_v2_gene37755, Tp57577_TGAC_v2_gene4274, Tp57577_TGAC_v2_gene11426, Tp57577_TGAC_v2_gene20068, Tp57577_TGAC_v2_gene4335, Tp57577_TGAC_v2_gene30942, Tp57577_TGAC_v2_gene10041, Tp57577_TGAC_v2_gene19451, Tp57577_TGAC_v2_gene29931, Tp57577_TGAC_v2_gene16162, Tp57577_TGAC_v2_gene25070, Tp57577_TGAC_v2_gene19035, Tp57577_TGAC_v2_gene38052, Tp57577_TGAC_v2_gene23288, Tp57577_TGAC_v2_gene4034,
Tp57577_TGAC_v2_gene40865, Tp57577_TGAC_v2_gene18263, Tp57577_TGAC_v2_gene2732, Tp57577_TGAC_v2_gene25221, Tp57577_TGAC_v2_gene40011, Tp57577_TGAC_v2_gene25604, Tp57577_TGAC_v2_gene24539, Tp57577_TGAC_v2_gene3009, Tp57577_TGAC_v2_gene20604, Tp57577_TGAC_v2_gene36223, Tp57577_TGAC_v2_gene13478, Tp57577_TGAC_v2_gene22225, Tp57577_TGAC_v2_gene29559, Tp57577_TGAC_v2_gene17818, Tp57577_TGAC_v2_gene32057, Tp57577_TGAC_v2_gene5278, Tp57577_TGAC_v2_gene33556, Tp57577_TGAC_v2_gene20223, Tp57577_TGAC_v2_gene13692, Tp57577_TGAC_v2_gene11635, Tp57577_TGAC_v2_gene12666, Tp57577_TGAC_v2_gene13794, Tp57577_TGAC_v2_gene36566, Tp57577_TGAC_v2_gene12494, Tp57577_TGAC_v2_gene16994,
Tp57577_TGAC_v2_gene34340, Tp57577_TGAC_v2_gene31157, Tp57577_TGAC_v2_gene16552, Tp57577_TGAC_v2_gene27497, Tp57577_TGAC_v2_gene5811, Tp57577_TGAC_v2_gene11120, Tp57577_TGAC_v2_gene7126, Tp57577_TGAC_v2_gene17019, Tp57577_TGAC_v2_gene20705, Tp57577_TGAC_v2_gene21595, Tp57577_TGAC_v2_gene18872, Tp57577_TGAC_v2_gene20825, Tp57577_TGAC_v2_gene38227, Tp57577_TGAC_v2_gene18029, Tp57577_TGAC_v2_gene35061, Tp57577_TGAC_v2_gene25875, Tp57577_TGAC_v2_gene335, Tp57577_TGAC_v2_gene39213, Tp57577_TGAC_v2_gene12541, Tp57577_TGAC_v2_gene7586, Tp57577_TGAC_v2_gene22093, Tp57577_TGAC_v2_gene7768, Tp57577_TGAC_v2_gene3785, Tp57577_TGAC_v2_gene35008, Tp57577_TGAC_v2_gene7753,
Tp57577_TGAC_v2_gene21147, Tp57577_TGAC_v2_gene38190, Tp57577_TGAC_v2_gene14680, Tp57577_TGAC_v2_gene23084, Tp57577_TGAC_v2_gene34440, Tp57577_TGAC_v2_gene7066, Tp57577_TGAC_v2_gene19167, Tp57577_TGAC_v2_gene38030, Tp57577_TGAC_v2_gene21614, Tp57577_TGAC_v2_gene11959, Tp57577_TGAC_v2_gene7743, Tp57577_TGAC_v2_gene14897, Tp57577_TGAC_v2_gene5213, Tp57577_TGAC_v2_gene31340, Tp57577_TGAC_v2_gene35189, Tp57577_TGAC_v2_gene2884, Tp57577_TGAC_v2_gene2767, Tp57577_TGAC_v2_gene1262, Tp57577_TGAC_v2_gene27916, Tp57577_TGAC_v2_gene38688, Tp57577_TGAC_v2_gene32400, Tp57577_TGAC_v2_gene39884, Tp57577_TGAC_v2_gene9990, Tp57577_TGAC_v2_gene7670, Tp57577_TGAC_v2_gene25688,
Tp57577_TGAC_v2_gene14211, Tp57577_TGAC_v2_gene27192, Tp57577_TGAC_v2_gene9764, Tp57577_TGAC_v2_gene6368, Tp57577_TGAC_v2_gene30440, Tp57577_TGAC_v2_gene11860, Tp57577_TGAC_v2_gene1631, Tp57577_TGAC_v2_gene14978, Tp57577_TGAC_v2_gene24864, Tp57577_TGAC_v2_gene27050, Tp57577_TGAC_v2_gene37424, Tp57577_TGAC_v2_gene27791, Tp57577_TGAC_v2_gene2124, Tp57577_TGAC_v2_gene19354, Tp57577_TGAC_v2_gene40220, Tp57577_TGAC_v2_gene917, Tp57577_TGAC_v2_gene13533, Tp57577_TGAC_v2_gene4037, Tp57577_TGAC_v2_gene37339, Tp57577_TGAC_v2_gene1787, Tp57577_TGAC_v2_gene8703, Tp57577_TGAC_v2_gene9950, Tp57577_TGAC_v2_gene10501

Regulon: Tp57577_TGAC_v2_gene7592 targets
